Glycine biosynthesis in Empedobacter tilapiae

Class: Amino-acid biosynthesis. Proteins placed by automatic annotation (unreviewed entries).

Sub-pathway: glycine from L-serine
Step 1 of 1: glycine hydroxymethyltransferase (EC 2.1.2.1). Genes: glyA (E4J94_05870, A0A4Z1CB36)
  (6R)-5,10-methylene-5,6,7,8-tetrahydrofolate + glycine + H2O = (6S)-5,6,7,8-tetrahydrofolate + L-serine [RHEA:15481]
